Organism: Mycolicibacterium brumae. Proteins placed by automatic annotation (unreviewed entries).

Sub-pathway: succinyl-CoA from propanoyl-CoA
Step 3 of 3: methylmalonyl-CoA mutase (EC 5.4.99.2). Genes: mutA (CQY22_010820, A0A2G5P9P5)
  (R)-methylmalonyl-CoA = succinyl-CoA [RHEA:22888]

Pathway: propanoyl-CoA degradation (metabolic intermediate metabolism) in Mycolicibacterium brumae.
